Organism: Hahella chejuensis KCTC 2396. Proteins placed by automatic annotation (unreviewed entries).

Sub-pathway: ppGpp from GDP
Step 1 of 1: guanosine-3',5'-bis(diphosphate) 3'-diphosphatase (EC 3.1.7.2). Genes: HCH_06313 (Q2S8R4)
  guanosine 3',5'-bis(diphosphate) + H2O = GDP + diphosphate + H(+) [RHEA:14253]

Pathway: ppGpp biosynthesis (purine metabolism) in Hahella chejuensis KCTC 2396.
